DTTP biosynthesis in Latilactobacillus fuchuensis

Class: Pyrimidine metabolism. Proteins placed by automatic annotation (unreviewed entries).

Member: thymidylate synthase (EC 2.1.1.45). Genes: thyB (LFUMFP_250041, A0A2N9DVL5)
  dUMP + (6R)-5,10-methylene-5,6,7,8-tetrahydrofolate = 7,8-dihydrofolate + dTMP [RHEA:12104]
